Spermidine biosynthesis in Sphingomonas naasensis

Class: Amine and polyamine biosynthesis. Proteins placed by automatic annotation (unreviewed entries).

Sub-pathway: spermidine from putrescine
Step 1 of 1: spermidine synthase (EC 2.5.1.16). Genes: speE (E5A74_04310, A0A4S1WSI9)
  S-adenosyl 3-(methylsulfanyl)propylamine + putrescine = S-methyl-5'-thioadenosine + spermidine + H(+) [RHEA:12721]
